Pathway: Thiamine metabolism - Veillonella dispar
KEGG pathway vdn00730
Organism: Veillonella dispar (Prokaryotes > Bacteria > other Bacillota > Veillonella)
The steps and any description are KEGG's general ones. This genome's genes are matched to them by orthology.
Class: Metabolism > Metabolism of cofactors and vitamins

Thiamine salvage pathway, HMP/HET => TMP (module M00899, partly present)
1. 5-(2-Hydroxyethyl)-4-methylthiazole => 4-Methyl-5-(2-phosphooxyethyl)thiazole. ATP + 5-(2-Hydroxyethyl)-4-methylthiazole <=> ADP + 4-Methyl-5-(2-phosphooxyethyl)thiazole (R04448, EC 2.7.1.50). Catalysed by hydroxyethylthiazole kinase: thiE (NCTC11831_00305).
2. New starting compound: 4-Amino-5-hydroxymethyl-2-methylpyrimidine => 4-Amino-2-methyl-5-(phosphooxymethyl)pyrimidine. ATP + 4-Amino-5-hydroxymethyl-2-methylpyrimidine <=> ADP + 4-Amino-2-methyl-5-(phosphooxymethyl)pyrimidine (R03471, EC 2.7.1.49). Catalysed by hydroxymethylpyrimidine/phosphomethylpyrimidine kinase: thiD_1 (NCTC11831_00304).
3. 4-Amino-2-methyl-5-(phosphooxymethyl)pyrimidine => 4-Amino-5-hydroxymethyl-2-methylpyrimidine diphosphate. ATP + 4-Amino-2-methyl-5-(phosphooxymethyl)pyrimidine <=> ADP + 4-Amino-5-hydroxymethyl-2-methylpyrimidine diphosphate (R04509, EC 2.7.4.7). Catalysed by hydroxymethylpyrimidine/phosphomethylpyrimidine kinase: thiD_1.
4. 4-Amino-5-hydroxymethyl-2-methylpyrimidine diphosphate + 4-Methyl-5-(2-phosphooxyethyl)thiazole => Thiamin monophosphate. Reaction R03223. No gene is listed for this step.

Further reactions
  L-Tyrosine => Iminoglycine. L-Tyrosine + S-Adenosyl-L-methionine + Reduced acceptor <=> Iminoglycine + 4-Cresol + 5'-Deoxyadenosine + L-Methionine + Acceptor (R10246, EC 4.1.99.19). Catalysed by 2-iminoacetate synthase: thiH (NCTC11831_00662).
  Thiamin monophosphate => Thiamin diphosphate. ATP + Thiamin monophosphate <=> ADP + Thiamin diphosphate (R00617, EC 2.7.4.16). Catalysed by thiamine-monophosphate kinase: thiL (NCTC11831_00854).
  Thiamin monophosphate => Thiamine. Thiamin monophosphate + H2O <=> Thiamine + Orthophosphate (R02135, EC 3.1.3.100). Catalysed by ribosome biogenesis GTPase / thiamine phosphate phosphatase: rsgA (NCTC11831_01091).
  Thiamin diphosphate => Thiamin monophosphate. Thiamin diphosphate + H2O <=> Thiamin monophosphate + Orthophosphate (R00615, EC 3.6.1.-). Catalysed by ribosome biogenesis GTPase / thiamine phosphate phosphatase: rsgA.
  Thiamin diphosphate => Thiamin triphosphate. Thiamin diphosphate + ADP <=> Thiamin triphosphate + AMP (R11319, EC 2.7.4.3). Catalysed by adenylate kinase: adk (NCTC11831_01591).
  D-Glyceraldehyde 3-phosphate + Pyruvate => 1-Deoxy-D-xylulose 5-phosphate. Pyruvate + D-Glyceraldehyde 3-phosphate <=> 1-Deoxy-D-xylulose 5-phosphate + CO2 (R05636, EC 2.2.1.7). Catalysed by 1-deoxy-D-xylulose-5-phosphate synthase: dxs_1 (NCTC11831_00324).
